Pathway: Styrene degradation - Paragemmobacter aquarius
KEGG pathway geh00643
Organism: Paragemmobacter aquarius (Prokaryotes > Bacteria > Alphaproteobacteria > Paragemmobacter)
Genes are placed on KEGG's reference pathway by orthology. The organism may not use every step.
Class: Metabolism > Xenobiotics biodegradation and metabolism

[Reactions]
- Acrylamide => Acrylic acid. Acrylic acid + Ammonia <=> Acrylamide + H2O (R05551, EC 3.5.1.4). Catalysed by amidase: HYN69_03980, HYN69_04005, HYN69_04840, HYN69_06190.
- 3-Vinylcatechol => 2-Hydroxy-6-oxoocta-2,4,7-trienoate. 3-Vinylcatechol + Oxygen <=> 2-Hydroxy-6-oxoocta-2,4,7-trienoate (R05404, EC 1.13.11.2). Catalysed by catechol 2,3-dioxygenase: HYN69_12230.
- 2-Phenylacetamide => Phenylacetic acid. 2-Phenylacetamide + H2O <=> Phenylacetic acid + Ammonia (R02540, EC 3.5.1.4). Catalysed by amidase: HYN69_03980, HYN69_04005, HYN69_04840, HYN69_06190.

[Compounds on the reference map, across all species]
Fumarate; Acetoacetate; (S)-Lactate; Acrylic acid; Homogentisate; 2-Hydroxy-2,4-pentadienoate; Phenylacetaldehyde; Lactoyl-CoA; Propenoyl-CoA; 4-Maleylacetoacetate; 4-Fumarylacetoacetate; Acrylamide; Acrylonitrile; 2-Phenylacetamide; 3-Hydroxyphenylacetate; 2-Hydroxyphenylacetate; Styrene; Styrene-cis-2,3-dihydrodiol; 3-Vinylcatechol; Phenylacetic acid; 2-Hydroxy-6-oxoocta-2,4,7-trienoate; Phenylacetonitrile; (Z)-Phenylacetaldehyde oxime; (S)-2-Phenyloxirane

[Related pathways]
- Citrate cycle (TCA cycle); Phenylalanine metabolism; Benzoate degradation; Pyruvate metabolism; Propanoate metabolism
